Pathway: Riboflavin metabolism - Candidatus Dehalogenimonas loeffleri
KEGG pathway dlf00740
Organism: Candidatus Dehalogenimonas loeffleri (Prokaryotes > Bacteria > Chloroflexota > Dehalogenimonas)
Projected from a reference pathway through KEGG orthologs, so not all of it need apply to this organism.
Only part of this genome's gene assignments is listed here.
Class: Metabolism > Metabolism of cofactors and vitamins

Reactions:
- 2,5-Diamino-6-(5-phospho-D-ribosylamino)pyrimidin-4(3H)-one => 5-Amino-6-(5'-phosphoribosylamino)uracil. 2,5-Diamino-6-(5-phospho-D-ribosylamino)pyrimidin-4(3H)-one + H2O <=> 5-Amino-6-(5'-phosphoribosylamino)uracil + Ammonia (R03459, EC 3.5.4.26). Catalysed by diaminohydroxyphosphoribosylaminopyrimidine deaminase / 5-amino-6-(5-phosphoribosylamino)uracil reductase: ribD (V8247_07250).
- 5-Amino-6-(5'-phosphoribosylamino)uracil => 5-Amino-6-(5'-phospho-D-ribitylamino)uracil. 5-Amino-6-(5'-phospho-D-ribitylamino)uracil + NADP+ <=> 5-Amino-6-(5'-phosphoribosylamino)uracil + NADPH + H+ (R03458, EC 1.1.1.193). Catalysed by diaminohydroxyphosphoribosylaminopyrimidine deaminase / 5-amino-6-(5-phosphoribosylamino)uracil reductase: ribD.
- 5-Amino-6-(1-D-ribitylamino)uracil + L-3,4-Dihydroxybutan-2-one 4-phosphate => 6,7-Dimethyl-8-(D-ribityl)lumazine. 5-Amino-6-(1-D-ribitylamino)uracil + L-3,4-Dihydroxybutan-2-one 4-phosphate <=> 6,7-Dimethyl-8-(D-ribityl)lumazine + 2 H2O + Orthophosphate (R04457, EC 2.5.1.78). Catalysed by 6,7-dimethyl-8-ribityllumazine synthase: ribE (V8247_07235).
